EMBL GEMs Campylobacter corcagiensis CIT 045: Glycerolipid Synthesis
Organism: Campylobacter corcagiensis CIT 045
5 reactions and 3 genes.
The model file names no subsystems; reactions are grouped by the subsystem or pathway that their identifiers have in BiGG, VMH, KEGG or MetaCyc, so a group may be only a fragment of its pathway.

reaction | equation | compartment | EC | gene rule | PMID
DAGK_HP: DAGK HP | ATP + 1,2-Diacylglycerol Hp specific -> ADP + H+ + Phosphatidic acid Hp specific | cytosol | - | - | -
DASYN_HP: DASYN HP | CTP + H+ + Phosphatidic acid Hp specific <-> Diphosphate + CDP-Diacylglycerol Hp specific | cytosol | 2.7.7.41 | WP_025802523.1 | -
PSSA_HP: PSSA HP | L-Serine + CDP-Diacylglycerol Hp specific <-> CMP + H+ + Phosphatidylserine Hp specific | cytosol | 2.7.8.8 | WP_025803180.1 | -
PSD_HP: PSD HP | H+ + Phosphatidylserine Hp specific -> CO2 + Phosphatidylethanolamine Hp specific | cytosol | 4.1.1.65 | WP_025803755.1 | -
PEPT_HP: PEPT HP | CMP + H+ + Phosphatidylethanolamine Hp specific <-> CDPethanolamine + 1,2-Diacylglycerol Hp specific | cytosol | - | - | -